A KEGG organism pathway
Organism: Novosphingobium resinovorum (Prokaryotes > Bacteria > Alphaproteobacteria > Novosphingobium)
The steps and any description are KEGG's general ones. This genome's genes are matched to them by orthology.

Reactions:
  D-Arabinose 5-phosphate => 3-Deoxy-D-manno-octulosonate 8-phosphate. 3-Deoxy-D-manno-octulosonate 8-phosphate + Orthophosphate <=> Phosphoenolpyruvate + D-Arabinose 5-phosphate + H2O (R03254, EC 2.5.1.55). Catalysed by 2-dehydro-3-deoxyphosphooctonate aldolase (KDO 8-P synthase): BES08_12445.
  3-Deoxy-D-manno-octulosonate => CMP-3-deoxy-D-manno-octulosonate. CTP + 3-Deoxy-D-manno-octulosonate <=> Diphosphate + CMP-3-deoxy-D-manno-octulosonate (R03351, EC 2.7.7.38). Catalysed by 3-deoxy-manno-octulosonate cytidylyltransferase (CMP-KDO synthetase): BES08_12455.
  D-glycero-alpha-D-manno-Heptose 7-phosphate => D-glycero-alpha-D-manno-Heptose 1,7-bisphosphate. D-glycero-alpha-D-manno-Heptose 7-phosphate + ATP <=> D-glycero-alpha-D-manno-Heptose 1,7-bisphosphate + ADP (R09770, EC 2.7.1.168). Catalysed by D-glycero-alpha-D-manno-heptose-7-phosphate kinase: BES08_12530.
  D-Arabinose 5-phosphate <=> D-Ribulose 5-phosphate (R01530, EC 5.3.1.13). Catalysed by arabinose-5-phosphate isomerase: BES08_12450.

The pathway described above: Lipopolysaccharide biosynthesis - Novosphingobium resinovorum
KEGG pathway nre00540
Class: Metabolism > Glycan biosynthesis and metabolism
